A KEGG organism pathway
Organism: Cupriavidus pinatubonensis JMP134 (Prokaryotes > Bacteria > Betaproteobacteria > Cupriavidus)
Derived from the reference map by orthology, which does not show that the pathway is active here.

Genes:
* Reut_A2953: NUDIX hydrolase [K08311; EC 3.6.1.-]
* Reut_A2275: RNAse E [K08300; EC 3.1.26.12]
* Reut_A1091: enolase [K01689; EC 4.2.1.11]
* Reut_A0957: 3' exoribonuclease:RNA binding S1:KH, type 1 [K00962; EC 2.7.7.8]
* Reut_A0517: Helicase, C-terminal:Type III restriction enzyme, res subunit:DEAD/DEAH box helicase, N-terminal [K11927; EC 5.6.2.7]
* Reut_A0899: Helicase, C-terminal:DEAD/DEAH box helicase, N-terminal [K11927; EC 5.6.2.7]
* Reut_A2072: RNAse R [K12573; EC 3.1.13.1]
* Reut_A3186: ATP-dependent DNA helicase RecQ [K03654; EC 5.6.2.4]
* Reut_B4547: ATP-dependent DNA helicase RecQ [K03654; EC 5.6.2.4]
* Reut_A2118: transcription termination factor Rho [K03628]
* Reut_A2785: Heat shock protein Hsp70 [K04043]
* Reut_A2656: Chaperonin Cpn60/TCP-1 [K04077; EC 5.6.1.7]
* Reut_B5194: Chaperonin Cpn60/TCP-1 [K04077; EC 5.6.1.7]
* Reut_A2081: RNA-binding protein Hfq [K03666]
* Reut_B5088: hypothetical protein [K03666]
* Reut_A2160: Polyphosphate kinase [K00937; EC 2.7.4.1]
* Reut_B5842: Polyphosphate kinase [K00937; EC 2.7.4.1]
* Reut_A0614: Protein of unknown function DUF344 [K22468; EC 2.7.4.34]
* Reut_A1113: Protein of unknown function DUF344 [K22468; EC 2.7.4.34]
* Reut_B4193: Protein of unknown function DUF344 [K22468; EC 2.7.4.34]
* Reut_C6193: Protein of unknown function DUF344 [K22468; EC 2.7.4.34]
* Reut_A2777: Poly(A) polymerase, PcnB [K00970; EC 2.7.7.19]

The pathway described above: RNA degradation - Cupriavidus pinatubonensis JMP134
KEGG pathway reu03018
Class: Genetic Information Processing > Folding, sorting and degradation

The correct processing, quality control and turnover of cellular RNA molecules are critical to many aspects in the expression of genetic information. In eukaryotes, two major pathways of mRNA decay exist and both pathways are initiated by poly(A) shortening of the mRNA. In the 5' to 3' pathway, this is followed by decapping which then permits the 5' to 3' exonucleolytic degradation of transcripts. In the 3' to 5' pathway, the exosome, a large multisubunit complex, plays a key role. The exosome exists in archaeal cells, too. In bacteria, endoribonuclease E, a key enzyme involved in RNA decay and processing, organizes a protein complex called degradosome. RNase E or R interacts with the phosphate-dependent exoribonuclease polynucleotide phosphorylase, DEAD-box helicases, and additional factors in the RNA-degrading complex.
